FoF1-type ATP synthase in Aureimonas AU20

Genome GCF_001442755.1 (Alphaproteobacteria); 8 of 12 orthologous groups present.

- AtpA, FoF1-type ATP synthase, alpha subunit (COG0056; EC 7.1.2.2): M673_RS01370 (WP_061973013.1, 509 aa)
- AtpD, FoF1-type ATP synthase, beta subunit (COG0055; EC 7.1.2.2): M673_RS01360 (WP_061973010.1, 483 aa)
- AtpG, FoF1-type ATP synthase, gamma subunit (COG0224; EC 7.1.2.2): M673_RS01365 (WP_061973012.1, 297 aa)
- AtpH, FoF1-type ATP synthase, delta subunit (COG0712; EC 7.1.2.2): M673_RS01375 (WP_061973015.1, 186 aa)
- AtpC, FoF1-type ATP synthase, epsilon subunit (COG0355; EC 7.1.2.2): M673_RS01355 (WP_061973008.1, 132 aa)
- AtpB, FoF1-type ATP synthase, membrane subunit a (COG0356; EC 7.1.2.2): M673_RS15090 (WP_061976795.1, 249 aa)
- AtpF, FoF1-type ATP synthase, membrane subunit b or b' (COG0711; EC 7.1.2.2): M673_RS15075 (WP_061976793.1, 160 aa), M673_RS15080 (WP_061976794.1, 202 aa)
- AtpZ, FoF1-type ATP synthase AtpZ/Atp1/AtpQ subunit, putative Ca2+/Mg2+ transporter (COG5336; EC 7.1.2.2): M673_RS15095 (WP_061976796.1, 112 aa)
Not found in this genome: AtpE (COG0636), AtpI (COG3312), Atp1 (COG5756), AtpR (COG5757)
